A KEGG organism pathway
Organism: Labeo rohita (rohu) (Eukaryotes > Animals > Fishes > Cypriniformes)
Derived from the reference map by orthology, which does not show that the pathway is active here.

Reaction sequence 1
1) Propanoyl-CoA => (S)-Methylmalonyl-CoA. ATP + Propanoyl-CoA + HCO3- <=> ADP + Orthophosphate + (S)-Methylmalonyl-CoA (R01859, EC 6.4.1.3). Catalysed by propionyl-CoA carboxylase alpha subunit: pcca (127166506); propionyl-CoA carboxylase beta subunit: pccb (127178162).
2) (S)-Methylmalonyl-CoA <=> (R)-Methylmalonyl-CoA. (R)-Methylmalonyl-CoA <=> (S)-Methylmalonyl-CoA (R02765, EC 5.1.99.1). Catalysed by methylmalonyl-CoA/ethylmalonyl-CoA epimerase: mcee (127168705).
3) (R)-Methylmalonyl-CoA <=> Succinyl-CoA (R00833, EC 5.4.99.2). Catalysed by methylmalonyl-CoA mutase: mmut (127183044).

Reaction sequence 2 (genes listed for only part of it)
1) Propanoyl-CoA <=> Propenoyl-CoA. Electron-transferring flavoprotein + Propanoyl-CoA <=> Reduced electron-transferring flavoprotein + Propenoyl-CoA (R04432, EC 1.3.8.1). Catalysed by butyryl-CoA dehydrogenase: acads (127171541). Alternatively: Propanoyl-CoA + Oxygen <=> Propenoyl-CoA + Hydrogen peroxide (R12356, EC 1.3.3.6). Catalysed by acyl-CoA oxidase: acox1 (127166669), acox3 (127168520).
2) Propenoyl-CoA <=> 3-Hydroxypropionyl-CoA. 3-Hydroxypropionyl-CoA <=> Propenoyl-CoA + H2O (R03045, EC 4.2.1.17). Catalysed by enoyl-CoA hydratase: echs1 (127175633); enoyl-CoA hydratase / 3-hydroxyacyl-CoA dehydrogenase / 3,2-trans-enoyl-CoA isomerase: ehhadh (127171390); enoyl-CoA hydratase / long-chain 3-hydroxyacyl-CoA dehydrogenase: hadhab (127179432), hadhaa (127182941).
3) 3-Hydroxypropionyl-CoA => 3-Hydroxypropanoate. 3-Hydroxypropanoate + CoA <=> 3-Hydroxypropionyl-CoA + H2O (R03158, EC 3.1.2.4). Catalysed by 3-hydroxyisobutyryl-CoA hydrolase: hibch (127170640).
4) 3-Hydroxypropanoate <=> 3-Oxopropanoate. Reaction R01608. No gene is listed for this step.
5) 3-Oxopropanoate => Acetyl-CoA. 3-Oxopropanoate + CoA + NAD+ <=> Acetyl-CoA + CO2 + NADH + H+ (R00705, EC 1.2.1.18, 1.2.1.27). Catalysed by malonate-semialdehyde dehydrogenase (acetylating) / methylmalonate-semialdehyde dehydrogenase: aldh6a1 (127179362). Alternatively: 3-Oxopropanoate + CoA + NADP+ <=> Acetyl-CoA + CO2 + NADPH + H+ (R00706, EC 1.2.1.18). Catalysed by malonate-semialdehyde dehydrogenase (acetylating) / methylmalonate-semialdehyde dehydrogenase: aldh6a1.

Further reactions
* Propanoyl-CoA <=> Propionyladenylate. Propionyladenylate + CoA <=> AMP + Propanoyl-CoA (R00926, EC 6.2.1.1, 6.2.1.17). Catalysed by acetyl-CoA synthetase: acss2 (127154745), acss2l (127178958), acss1 (127179538); propionyl-CoA synthetase: acss3 (127163986).
* Propionyladenylate <=> Propanoate. ATP + Propanoate <=> Diphosphate + Propionyladenylate (R01354, EC 6.2.1.1, 6.2.1.17). Catalysed by acetyl-CoA synthetase: acss2, acss2l, acss1; propionyl-CoA synthetase: acss3.
* Thiamin diphosphate + 2-Oxobutanoate => 2-(alpha-Hydroxypropyl)thiamine diphosphate. 2-Oxobutanoate + Thiamin diphosphate <=> 2-(alpha-Hydroxypropyl)thiamine diphosphate + CO2 (R10996, EC 1.2.4.4). Catalysed by 2-oxoisovalerate dehydrogenase E1 component subunit alpha: bckdha (127181203); 2-oxoisovalerate dehydrogenase E1 component subunit beta: bckdhb (127178837).
* 2-(alpha-Hydroxypropyl)thiamine diphosphate + Enzyme N6-(lipoyl)lysine <=> Enzyme N6-(S-propyldihydrolipoyl)lysine + Thiamin diphosphate (R10997, EC 1.2.4.4). Catalysed by 2-oxoisovalerate dehydrogenase E1 component subunit alpha: bckdha; 2-oxoisovalerate dehydrogenase E1 component subunit beta: bckdhb.
* Enzyme N6-(S-propyldihydrolipoyl)lysine => Enzyme N6-(dihydrolipoyl)lysine + Propanoyl-CoA. Propanoyl-CoA + Enzyme N6-(dihydrolipoyl)lysine <=> CoA + Enzyme N6-(S-propyldihydrolipoyl)lysine (R10998, EC 2.3.1.168). Catalysed by 2-oxoisovalerate dehydrogenase E2 component (dihydrolipoyl transacylase): dbt (127153952), 127179068.
* Enzyme N6-(dihydrolipoyl)lysine => Enzyme N6-(lipoyl)lysine. Enzyme N6-(dihydrolipoyl)lysine + NAD+ <=> Enzyme N6-(lipoyl)lysine + NADH + H+ (R07618, EC 1.8.1.4). Catalysed by dihydrolipoyl dehydrogenase: dldh (127156780).
* beta-Alanine <=> 3-Oxopropanoate. beta-Alanine + 2-Oxoglutarate <=> 3-Oxopropanoate + L-Glutamate (R00908, EC 2.6.1.19). Catalysed by 4-aminobutyrate aminotransferase / (S)-3-amino-2-methylpropionate transaminase: abat (127159960).
* Acetyl-CoA => Malonyl-CoA. ATP + Acetyl-CoA + HCO3- <=> ADP + Orthophosphate + Malonyl-CoA (R00742, EC 6.4.1.2). Catalysed by acetyl-CoA carboxylase / biotin carboxylase 2: acacb (127165045); acetyl-CoA carboxylase / biotin carboxylase 1: acaca (127164887).
* Malonyl-CoA => Acetyl-CoA. Malonyl-CoA <=> Acetyl-CoA + CO2 (R00233, EC 4.1.1.9). Catalysed by malonyl-CoA decarboxylase: mlycd (127180938).
* (S)-Methylmalonyl-CoA => Propanoyl-CoA. (S)-Methylmalonyl-CoA <=> Propanoyl-CoA + CO2 (R00923, EC 4.1.1.-). Catalysed by ethylmalonyl-CoA/methylmalonyl-CoA decarboxylase: echdc1 (127179189).
* (S)-Methylmalonate semialdehyde => Propanoyl-CoA. (S)-Methylmalonate semialdehyde + CoA + NAD+ <=> Propanoyl-CoA + CO2 + NADH + H+ (R00935, EC 1.2.1.27). Catalysed by malonate-semialdehyde dehydrogenase (acetylating) / methylmalonate-semialdehyde dehydrogenase: aldh6a1.
* Succinate <=> Succinyl-CoA. GTP + Succinate + CoA <=> GDP + Orthophosphate + Succinyl-CoA (R00432, EC 6.2.1.4). Catalysed by succinyl-CoA synthetase alpha subunit: suclg1 (127163848); succinyl-CoA synthetase beta subunit: sucla2 (127166516), suclg2 (127173035).
* 2-Hydroxybutanoic acid <=> 2-Oxobutanoate. 2-Hydroxybutanoic acid + NAD+ <=> 2-Oxobutanoate + NADH + H+ (R01000, EC 1.1.1.27). Catalysed by L-lactate dehydrogenase: ldhbb (127156461), ldha (127156955), ldhba (127164293).

The pathway described above: Propanoate metabolism - Labeo rohita (rohu)
KEGG pathway lroh00640
Class: Metabolism > Carbohydrate metabolism

Modules complete in this genome
* Propanoyl-CoA metabolism, propanoyl-CoA => succinyl-CoA (M00741)
